pentose phosphate pathway (partial) in Candidatus Ureaplasma intestinipullorum
Subsystem of SRR22360838_bin.6 (ParkinsonLab/Chicken_microbiome), a genome-scale metabolic model of Candidatus Ureaplasma intestinipullorum. It holds 9 reactions and 1 gene.
The model file names no subsystems; reactions are grouped by the subsystem or pathway that their identifiers have in BiGG, VMH, KEGG or MetaCyc, so a group may be only a fragment of its pathway.

- Glyceraldehyde3-phosphate + D-fructose-6-phosphate <=> D-Xylulose5-phosphate + D-Erythrose4-phosphate in the cytosol. D-Fructose 6-phosphate:D-glyceraldehyde-3-phosphate glycolaldehyde transferase (EC 2.2.1.1), encoded by k141_5174_62070_60169.
- Glyceraldehyde3-phosphate + Sedoheptulose7-phosphate <=> ribose-5-phosphate + D-Xylulose5-phosphate in the cytosol. Sedoheptulose-7-phosphate:D-glyceraldehyde-3-phosphate glycolaldehyde transferase (EC 2.2.1.1), encoded by k141_5174_62070_60169.
- ribose-5-phosphate + Aminofructose 6-phosphate <=> Sedoheptulose7-phosphate + Iminoerythrose 4-phosphate in the cytosol. sedoheptulose-7-phosphate:D-glyceraldehyde-3-phosphate glycolaldehydetransferase (EC 2.2.1.1), encoded by k141_5174_62070_60169.
- Sedoheptulose7-phosphate + TPP <=> ribose-5-phosphate + 2-(1,2-Dihydroxyethyl)-TPP in the cytosol. D-Sedoheptulose-7-phosphate:thiamin diphosphate glycolaldehydetransferase (EC 2.2.1.1), encoded by k141_5174_62070_60169.
- D-Xylulose5-phosphate + TPP <=> Glyceraldehyde3-phosphate + 2-(1,2-Dihydroxyethyl)-TPP in the cytosol. D-xylulose-5-phosphate:thiamin diphosphate glycolaldehydetransferase (EC 2.2.1.1), encoded by k141_5174_62070_60169.
- Glyceraldehyde3-phosphate + Sedoheptulose7-phosphate <=> D-Xylulose5-phosphate + alpha-D-Ribose 5-phosphate in the cytosol. Sedoheptulose-7-phosphate:D-glyceraldehyde-3-phosphate glycolaldehyde transferase (EC 2.2.1.1), encoded by k141_5174_62070_60169.
- Glyceraldehyde3-phosphate + 6-O-phosphonato-beta-D-fructofuranose <=> D-Xylulose5-phosphate + D-Erythrose4-phosphate in the cytosol. beta-D-Fructose 6-phosphate:D-glyceraldehyde-3-phosphate glycolaldehyde transferase (EC 2.2.1.1), encoded by k141_5174_62070_60169.
- Aminofructose 6-phosphate + alpha-D-Ribose 5-phosphate <=> Sedoheptulose7-phosphate + Iminoerythrose 4-phosphate in the cytosol. sedoheptulose-7-phosphate:D-glyceraldehyde-3-phosphate glycolaldehydetransferase (EC 2.2.1.1), encoded by k141_5174_62070_60169.
- Sedoheptulose7-phosphate + TPP <=> 2-(1,2-Dihydroxyethyl)-TPP + alpha-D-Ribose 5-phosphate in the cytosol. D-Sedoheptulose-7-phosphate:thiamin diphosphate glycolaldehydetransferase (EC 2.2.1.1), encoded by k141_5174_62070_60169.